Pyridoxine 5'-phosphate biosynthesis in Hoeflea marina

Class: Cofactor biosynthesis. Proteins placed by automatic annotation (unreviewed entries).

Sub-pathway: pyridoxine 5'-phosphate from D-erythrose 4-phosphate
Step 4 of 5: 4-hydroxythreonine-4-phosphate dehydrogenase (EC 1.1.1.262). Genes: pdxA (DFR52_102953, A0A317PTX5)
  4-(phosphooxy)-L-threonine + NAD(+) = 3-amino-2-oxopropyl phosphate + CO2 + NADH [RHEA:32275]
Step 5 of 5: pyridoxine 5'-phosphate synthase (EC 2.6.99.2). Genes: pdxJ (DFR52_104398, A0A317PGN7)
  3-amino-2-oxopropyl phosphate + 1-deoxy-D-xylulose 5-phosphate = pyridoxine 5'-phosphate + phosphate + 2 H2O + H(+) [RHEA:15265]
